A KEGG organism pathway
Organism: Cellulomonas iranensis (Prokaryotes > Bacteria > Actinomycetota > Cellulomonas)
Genes are placed on KEGG's reference pathway by orthology. The organism may not use every step.

Genes:
nth (LFM56_02490): endonuclease III [K10773; EC 3.2.2.-, 4.2.99.18]
LFM56_15050: uracil-DNA glycosylase [K03648; EC 3.2.2.27]
LFM56_15670: A/G-specific adenine glycosylase [K03575; EC 3.2.2.31]
LFM56_10075: DNA-3-methyladenine glycosylase [K03652; EC 3.2.2.21]
mutM (LFM56_06635): bifunctional DNA-formamidopyrimidine glycosylase/DNA-(apurinic or apyrimidinic site) lyase [K10563; EC 3.2.2.23, 4.2.99.18]
LFM56_10760: Fpg/Nei family DNA glycosylase [K10563; EC 3.2.2.23, 4.2.99.18]
LFM56_02105: Fpg/Nei family DNA glycosylase [K05522; EC 3.2.2.-, 4.2.99.18]
LFM56_10605: Fpg/Nei family DNA glycosylase [K05522; EC 3.2.2.-, 4.2.99.18]
LFM56_05945: AlkA protein [K01247; EC 3.2.2.21]
LFM56_17670: DNA-3-methyladenine glycosylase I [K01246; EC 3.2.2.20]
LFM56_01455: uracil-DNA glycosylase [K21929; EC 3.2.2.27]
LFM56_05515: exodeoxyribonuclease III [K01142; EC 3.1.11.2]
xth (LFM56_15705): exodeoxyribonuclease III [K01142; EC 3.1.11.2]
LFM56_15085: deoxyribonuclease IV [K01151; EC 3.1.21.2]
polA (LFM56_08205): DNA polymerase I [K02335; EC 2.7.7.7]
ligA (LFM56_12620): NAD-dependent DNA ligase LigA [K01972; EC 6.5.1.2]

Name of this pathway: Base excision repair - Cellulomonas iranensis
KEGG pathway cira03410
Class: Genetic Information Processing > Replication and repair

Base excision repair (BER) is the predominant DNA damage repair pathway for the processing of small base lesions, derived from oxidation and alkylation damages. BER is normally defined as DNA repair initiated by lesion-specific DNA glycosylases and completed by either of the two sub-pathways: short-patch BER where only one nucleotide is replaced and long-patch BER where 2-13 nucleotides are replaced. Each sub-pathway of BER relies on the formation of protein complexes that assemble at the site of the DNA lesion and facilitate repair in a coordinated fashion. This process of complex formation appears to provide an increase in specificity and efficiency to the BER pathway, thereby facilitating the maintenance of genome integrity by preventing the accumulation of highly toxic repair intermediates.
